Pyridoxine 5'-phosphate biosynthesis in Xenorhabdus vietnamensis

Class: Cofactor biosynthesis. Proteins placed by automatic annotation (unreviewed entries).

Sub-pathway: pyridoxine 5'-phosphate from D-erythrose 4-phosphate
Step 1 of 5: erythrose-4-phosphate dehydrogenase (EC 1.2.1.72). Genes: epd (Xvie_00317, A0A1Y2SIA4)
  D-erythrose 4-phosphate + NAD(+) + H2O = 4-phospho-D-erythronate + NADH + 2 H(+) [RHEA:12056]
Step 2 of 5: 4-phosphoerythronate dehydrogenase (EC 1.1.1.290). Genes: pdxB (Xvie_01076, A0A1Y2SFV9)
  4-phospho-D-erythronate + NAD(+) = (R)-3-hydroxy-2-oxo-4-phosphooxybutanoate + NADH + H(+) [RHEA:18829]
Step 3 of 5: phosphoserine transaminase (EC 2.6.1.52). Genes: serC (Xvie_03244, A0A1Y2SBU0)
  4-(phosphooxy)-L-threonine + 2-oxoglutarate = (R)-3-hydroxy-2-oxo-4-phosphooxybutanoate + L-glutamate [RHEA:16573]
  O-phospho-L-serine + 2-oxoglutarate = 3-phosphooxypyruvate + L-glutamate [RHEA:14329]
Step 4 of 5: 4-hydroxythreonine-4-phosphate dehydrogenase (EC 1.1.1.262). Genes: pdxA (Xvie_00998, A0A1Y2SHX5)
  4-(phosphooxy)-L-threonine + NAD(+) = 3-amino-2-oxopropyl phosphate + CO2 + NADH [RHEA:32275]
Step 5 of 5: pyridoxine 5'-phosphate synthase (EC 2.6.99.2). Genes: pdxJ (Xvie_03462, A0A1Y2S7Z3)
  3-amino-2-oxopropyl phosphate + 1-deoxy-D-xylulose 5-phosphate = pyridoxine 5'-phosphate + phosphate + 2 H2O + H(+) [RHEA:15265]
